A KEGG organism pathway
Organism: Agrobacterium vaccinii (Prokaryotes > Bacteria > Alphaproteobacteria > Agrobacterium)
Projected from a reference pathway through KEGG orthologs, so not all of it need apply to this organism.

Interactions and regulation (reference wiring, genes placed by orthology):
  Key: -> activation, -| inhibition, => induced expression, =| repressed expression, --- binding, -+- dissociation, ..> indirect effect, -/- lost interaction, ... state change.
  Sulfate/Thiosulfate is linked to the complex of HRR99_03445 [cysA]/HRR99_12885 [cysA] + cysW + cysT + cysP (relation type not given)
  Orthophosphate is linked to the complex of HRR99_01340 [pstB] + pstA + pstC + HRR99_01325 [pstS] (relation type not given)
  Nitrate/Nitrite/Cyanate is linked to the complex of HRR99_13115 [nrtC] + ntrB + HRR99_13105 [nrtA] (relation type not given)
  Orthophosphoric monoester is linked to the complex of phnC + phnE + phnD (relation type not given)
  Alkanesulfonate is linked to the complex of HRR99_20260 [ssuB]/HRR99_22755 [ssuB] + HRR99_20265 [ssuC]/HRR99_22760 [ssuC] + HRR99_20270 [ssuA]/HRR99_22750 [ssuA] (relation type not given)
  Thiamine is linked to the complex of HRR99_13775 [thiQ] + thiP + HRR99_13785 [thiB] (relation type not given)
  Fe3+ is linked to the complex of HRR99_01180 [afuC]/HRR99_08930 [afuC]/HRR99_16605 [afuC] + HRR99_01190 [afuB] group (HRR99_01190 [afuB], HRR99_02080 [afuB], HRR99_08935 [afuB], HRR99_16600 [afuB]) + HRR99_00440 [afuA] group (HRR99_00440 [afuA], HRR99_01185 [afuA], HRR99_08940 [afuA], HRR99_11655 [afuA], HRR99_16590 [afuA], HRR99_16595 [afuA]) (relation type not given)
  Molybdate is linked to the complex of modC + modB + modA (relation type not given)
  L-Cystine is linked to the complex of HRR99_21370 [tcyC] + HRR99_21375 [tcyB] + HRR99_21380 [tcyA] (relation type not given)
  L-Amino acid is linked to the complex of HRR99_06410 [aapP] + HRR99_06405 [aapM] + HRR99_06400 [aapQ] + HRR99_06395 [aapJ] (relation type not given)
  Lipoprotein is linked to the complex of HRR99_06185 [lolD] + HRR99_06180 [lolC_E_F] (relation type not given)
  Putrescine is linked to the complex of HRR99_02065 [potI] + HRR99_02055 [potG] + HRR99_02050 [potF] + HRR99_02060 [potH] (relation type not given)
  Lipopolysaccharide is linked to the complex of lptB + lptG + lptF (relation type not given)
  Heme is linked to the complex of ccmA + ccmB + HRR99_14105 [ccmC] (relation type not given)
  Maltose/Maltodextrin is linked to ugpC group (ugpC, HRR99_12740 [malK], HRR99_18485 [malK], HRR99_15300 [msmX], HRR99_15430 [msmX], HRR99_16410 [msmX], HRR99_17825 [msmX]) (relation type not given)
  Betaine/Choline/L-Proline is linked to the complex of choV/HRR99_03780 [proV]/HRR99_18735 [proV] + choW/HRR99_03785 [proW]/HRR99_18730 [proW] + HRR99_03790 [proX] group (HRR99_03790 [proX], HRR99_10875 [proX], HRR99_18725 [proX], HRR99_21415 [proX]) (relation type not given)
  Betaine/Choline/L-Proline is linked to the complex of HRR99_00415 [opuA] + HRR99_00410 [opuBD]/HRR99_00420 [opuBD] + HRR99_00425 [opuC] (relation type not given)
  Galactose oligosaccharide/Cyclomaltodextrin/Maltodextrin is linked to ugpC group (relation type not given)
  L-Valine/L-Leucine/L-Isoleucine is linked to the complex of HRR99_11460 [livF] group (HRR99_11460 [livF], HRR99_16290 [livF], HRR99_16575 [livF], HRR99_17340 [livF], HRR99_19160 [livF], HRR99_21655 [livF]) + HRR99_21650 [livG] group (HRR99_21650 [livG], HRR99_11465 [livG], HRR99_16295 [livG], HRR99_16570 [livG], HRR99_17335 [livG], HRR99_19155 [livG]) + livM group (livM, HRR99_16300 [livM], HRR99_16565 [livM], HRR99_17350 [livM], HRR99_19150 [livM], HRR99_21650 [livG]) + HRR99_05030 [livH] group (HRR99_05030 [livH], HRR99_11475 [livH], HRR99_16305 [livH], HRR99_16560 [livH], HRR99_17345 [livH], HRR99_19145 [livH], HRR99_21645 [livH]) + HRR99_08540 [livK] group (HRR99_08540 [livK], HRR99_10900 [livK], HRR99_11450 [livK], HRR99_16310 [livK], HRR99_16555 [livK], HRR99_17330 [livK], HRR99_17360 [livK], HRR99_19140 [livK], HRR99_21640 [livK]) (relation type not given)
  Melibiose/Raffinose/Isomaltotriose is linked to the complex of HRR99_15300 [msmX] group (ugpC, HRR99_15300 [msmX], HRR99_15430 [msmX], HRR99_16410 [msmX], HRR99_17825 [msmX]) + HRR99_16515 [msmG]/HRR99_18495 [msmG] + HRR99_16520 [msmF]/HRR99_18500 [msmF] + HRR99_16525 [msmE]/HRR99_18505 [msmE] (relation type not given)
  Lactose/L-Arabinose is linked to the complex of ugpC + HRR99_19185 [lacG] + HRR99_19180 [lacF] + HRR99_19175 [lacE] (relation type not given)
  Mannitol/D-Sorbitol is linked to the complex of ugpC group + HRR99_12745 [smoG] + HRR99_12750 [smoF] + HRR99_12755 [smoE] (relation type not given)
  D-Methionine is linked to the complex of HRR99_12615 [metN] + HRR99_12620 [metI] + HRR99_12625 [metQ] (relation type not given)
  Urea is linked to the complex of urtE + urtD + urtC + urtB + urtA (relation type not given)
  Sucrose/Maltose/alpha,alpha-Trehalose is linked to the complex of HRR99_01965 [aglE] + HRR99_15300 [msmX] group + HRR99_01975 [aglG] + HRR99_01970 [aglF] (relation type not given)
  Pectate/D-Galacturonate is linked to the complex of HRR99_12955 [togA] + HRR99_12960 [togN] + HRR99_12965 [togM] + HRR99_12950 [togB] (relation type not given)
  Digalacturonate is linked to the complex of HRR99_20090 [aguG] + HRR99_20095 [aguF] + HRR99_20120 [aguE] (relation type not given)
  Oligopeptide is linked to the complex of HRR99_21995 [oppF] + HRR99_21990 [oppC] + oppB + HRR99_21980 [oppA] (relation type not given)
  Dipeptide/Heme/5-Aminolevulinate is linked to the complex of HRR99_20805 [dppF] + HRR99_20800 [dppD] + HRR99_20795 [dppC] + HRR99_20790 [dppB] + HRR99_20785 [dppA] (relation type not given)
  alpha,alpha-Trehalose/Maltose is linked to the complex of ugpC/HRR99_12740 [malK]/HRR99_18485 [malK] + HRR99_19460 [thuG] + HRR99_19455 [thuF] + HRR99_19450 [thuE] (relation type not given)
  Cellobiose is linked to HRR99_15300 [msmX] group (relation type not given)
  alpha-1,5-L-Arabinobiose/alpha-1,5-L-Arabinotriose/alpha-1,5-L-Arabinotetraose is linked to HRR99_15300 [msmX] group (relation type not given)
  Chitobiose is linked to HRR99_15300 [msmX] group (relation type not given)
  Phospholipid is linked to the complex of HRR99_08115 [mlaF] + HRR99_08120 [mlaE] + HRR99_08110 [mlaD] (relation type not given)
  Coelichelin/Fe-enterobactin is linked to the complex of HRR99_17760 [fagD] + HRR99_17765 [fepD] + HRR99_17770 [fepC] (relation type not given)
  Fe(III)hydroxamate is linked to the complex of HRR99_16495 [fhuD]/HRR99_22690 [fhuD] + fhuB + HRR99_16480 [fhuC] (relation type not given)
  D-Glucose/D-Mannose is linked to the complex of HRR99_15300 [msmX] group + HRR99_17830 [gtsC] + HRR99_17835 [gtsB] + HRR99_17840 [gtsA] (relation type not given)
  Adenosine/Inosine/Uridine is linked to the complex of HRR99_09305 [bmpA]/HRR99_14800 [bmpA] + HRR99_09310 [nupC]/HRR99_14785 [nupC] + HRR99_09320 [nupA]/HRR99_14795 [nupA] + HRR99_09315 [nupB]/HRR99_14790 [nupB] (relation type not given)
  Zinc cation is linked to the complex of HRR99_06825 [znuC] + znuB + znuA/HRR99_13405 [znuA] (relation type not given)
  Fe2+/Manganese is linked to the complex of HRR99_12645 [sitB] + HRR99_12655 [sitD] + HRR99_12650 [sitC] + HRR99_12640 [sitA] (relation type not given)
  D-Xylose is linked to the complex of HRR99_11190 [xylG] + HRR99_11185 [xylH] + xylF (relation type not given)
  AI-2/D-Ribose/D-Xylose is linked to the complex of HRR99_14375 [rbsA] group (HRR99_14375 [rbsA], HRR99_16140 [rbsA], HRR99_16460 [rbsA], HRR99_18410 [rbsA], HRR99_19380 [rbsA], HRR99_20365 [rbsA], HRR99_21135 [rbsA]) + HRR99_14370 [rbsC] group (HRR99_14370 [rbsC], HRR99_16145 [rbsC], HRR99_16465 [rbsC], HRR99_16470 [rbsC], HRR99_18415 [rbsC], HRR99_19370 [rbsC], HRR99_20370 [rbsC], HRR99_21140 [rbsC]) + HRR99_14365 [rbsB] group (HRR99_14365 [rbsB], HRR99_16135 [rbsB], HRR99_16455 [rbsB], HRR99_18405 [rbsB], HRR99_19375 [rbsB], HRR99_20360 [rbsB], HRR99_21145 [rbsB]) (relation type not given)
  D-Galactofuranose is linked to the complex of HRR99_21810 [ytfQ] + HRR99_21805 [ytfR] + yjfF/HRR99_21800 [ytfT] (relation type not given)
  Biotin is linked to the complex of HRR99_02690 [bioN] + HRR99_02695 [bioM] + HRR99_02685 [bioY]/HRR99_02920 [bioY] (relation type not given)
  D-Fructose is linked to the complex of HRR99_14835 [frcA] + HRR99_14830 [frcC] + HRR99_14825 [frcB] (relation type not given)
  D-Rhamnose is linked to the complex of HRR99_01255 [rhaT] + HRR99_01245 [rhaQ] + HRR99_01250 [rhaP] + rhaS (relation type not given)
  Biotin is linked to HRR99_02685 [bioY]/HRR99_02920 [bioY] (relation type not given)
  sn-Glycerol 3-phosphate is linked to the complex of HRR99_00870 [ugpC]/HRR99_16945 [ugpC] + ugpE + ugpA/HRR99_00880 [ugpA] + ugpB/HRR99_00885 [ugpB] (relation type not given)
  Glycerol is linked to the complex of HRR99_21965 [glpS] + HRR99_21950 [glpQ] + HRR99_21955 [glpP] + HRR99_21935 [glpV] + HRR99_21960 [glpT] (relation type not given)

Genes:
  cysP (HRR99_12900): thiosulfate ABC transporter substrate-binding protein CysP [K02048]
  HRR99_03430: sulfate ABC transporter substrate-binding protein [K23163]
  cysT (HRR99_03435): sulfate ABC transporter permease subunit CysT [K02046]
  cysT (HRR99_12895): sulfate ABC transporter permease subunit CysT [K02046]
  cysW (HRR99_03440): sulfate ABC transporter permease subunit CysW [K02047]
  cysW (HRR99_12890): sulfate ABC transporter permease subunit CysW [K02047]
  HRR99_03445: sulfate/molybdate ABC transporter ATP-binding protein [K02045; EC 7.3.2.3]
  HRR99_12885: sulfate/molybdate ABC transporter ATP-binding protein [K02045; EC 7.3.2.3]
  HRR99_13105: ABC transporter substrate-binding protein [K15576]
  ntrB (HRR99_13110): nitrate ABC transporter permease [K15577]
  HRR99_13115: ABC transporter ATP-binding protein [K15578; EC 7.3.2.4]
  HRR99_20270: ABC transporter substrate-binding protein [K15553]
  HRR99_22750: ABC transporter substrate-binding protein [K15553]
  HRR99_20265: ABC transporter permease [K15554]
  HRR99_22760: ABC transporter permease [K15554]
  HRR99_20260: ABC transporter ATP-binding protein [K15555; EC 7.6.2.14]
  HRR99_22755: ABC transporter ATP-binding protein [K15555; EC 7.6.2.14]
  modA (HRR99_13240): molybdate ABC transporter substrate-binding protein [K02020]
  modB (HRR99_13245): molybdate ABC transporter permease subunit [K02018]
  modC (HRR99_13250): molybdenum ABC transporter ATP-binding protein [K02017; EC 7.3.2.5]
  HRR99_00440: Fe(3+) ABC transporter substrate-binding protein [K02012]
  HRR99_01185: Fe(3+) ABC transporter substrate-binding protein [K02012]
  HRR99_08940: ABC transporter substrate-binding protein [K02012]
  HRR99_11655: ABC transporter substrate-binding protein [K02012]
  HRR99_16590: ABC transporter substrate-binding protein [K02012]
  HRR99_16595: ABC transporter substrate-binding protein [K02012]
  HRR99_01190: iron ABC transporter permease [K02011]
  HRR99_02080: iron ABC transporter permease [K02011]
  HRR99_08935: iron ABC transporter permease [K02011]
  HRR99_16600: iron ABC transporter permease [K02011]
  HRR99_01180: ABC transporter ATP-binding protein [K02010; EC 7.2.2.7]
  HRR99_08930: ABC transporter ATP-binding protein [K02010; EC 7.2.2.7]
  HRR99_16605: ABC transporter ATP-binding protein [K02010; EC 7.2.2.7]
  HRR99_13785: thiamine ABC transporter substrate binding subunit [K02064]
  thiP (HRR99_13780): thiamine/thiamine pyrophosphate ABC transporter permease ThiP [K02063]
  HRR99_13775: ATP-binding cassette domain-containing protein [K02062; EC 7.6.2.15]
  HRR99_02050: polyamine ABC transporter substrate-binding protein [K11073]
  HRR99_02065: ABC transporter permease subunit [K11074]
  HRR99_02060: ABC transporter permease subunit [K11075]
  HRR99_02055: ABC transporter ATP-binding protein [K11076; EC 7.6.2.16]
  HRR99_03790: ABC transporter substrate-binding protein [K02002]
  HRR99_10875: choline ABC transporter substrate-binding protein [K02002]
  HRR99_18725: ABC transporter substrate-binding protein [K02002]
  HRR99_21415: choline ABC transporter substrate-binding protein [K02002]
  HRR99_03785: proline/glycine betaine ABC transporter permease [K02001]
  choW (HRR99_10880): choline ABC transporter permease subunit [K02001]
  HRR99_18730: proline/glycine betaine ABC transporter permease [K02001]
  HRR99_03780: glycine betaine/L-proline ABC transporter ATP-binding protein [K02000; EC 7.6.2.9]
  choV (HRR99_10885): choline ABC transporter ATP-binding protein [K02000; EC 7.6.2.9]
  HRR99_18735: glycine betaine/L-proline ABC transporter ATP-binding protein [K02000; EC 7.6.2.9]
  HRR99_00425: ABC transporter substrate-binding protein [K05845]
  HRR99_00410: ABC transporter permease [K05846]
  HRR99_00420: ABC transporter permease [K05846]
  HRR99_00415: ABC transporter ATP-binding protein [K05847; EC 7.6.2.9]
  HRR99_12740: ABC transporter ATP-binding protein [K10111; EC 7.5.2.-]
  ugpC (HRR99_16895): sn-glycerol-3-phosphate ABC transporter ATP-binding protein UgpC [K10111; EC 7.5.2.-]
  ugpC (HRR99_18250): sn-glycerol-3-phosphate ABC transporter ATP-binding protein UgpC [K10111; EC 7.5.2.-]
  HRR99_18485: ATP-binding cassette domain-containing protein [K10111; EC 7.5.2.-]
  ugpC (HRR99_20100): sn-glycerol-3-phosphate ABC transporter ATP-binding protein UgpC [K10111; EC 7.5.2.-]
  HRR99_15300: ABC transporter ATP-binding protein [K10112; EC 7.5.2.-]
  HRR99_15430: ABC transporter ATP-binding protein [K10112; EC 7.5.2.-]
  HRR99_16410: ABC transporter ATP-binding protein [K10112; EC 7.5.2.-]
  ugpC (HRR99_16510): sn-glycerol-3-phosphate ABC transporter ATP-binding protein UgpC [K10112; EC 7.5.2.-]
  HRR99_17825: ABC transporter ATP-binding protein [K10112; EC 7.5.2.-]
  ugpC (HRR99_19445): sn-glycerol-3-phosphate ABC transporter ATP-binding protein UgpC [K10112; EC 7.5.2.-]
  ugpC (HRR99_20140): sn-glycerol-3-phosphate ABC transporter ATP-binding protein UgpC [K10112; EC 7.5.2.-]
  ugpC (HRR99_20245): sn-glycerol-3-phosphate ABC transporter ATP-binding protein UgpC [K10112; EC 7.5.2.-]
  ugpC (HRR99_20320): sn-glycerol-3-phosphate ABC transporter ATP-binding protein UgpC [K10112; EC 7.5.2.-]
  ugpC (HRR99_20330): sn-glycerol-3-phosphate ABC transporter ATP-binding protein UgpC [K10112; EC 7.5.2.-]
  ugpC (HRR99_20460): sn-glycerol-3-phosphate ABC transporter ATP-binding protein UgpC [K10112; EC 7.5.2.-]
  ugpC (HRR99_21535): sn-glycerol-3-phosphate ABC transporter ATP-binding protein UgpC [K10112; EC 7.5.2.-]
  HRR99_16525: extracellular solute-binding protein [K10117]
  HRR99_18505: carbohydrate ABC transporter substrate-binding protein [K10117]
  HRR99_16520: sugar ABC transporter permease [K10118]
  HRR99_18500: sugar ABC transporter permease [K10118]
  HRR99_16515: carbohydrate ABC transporter permease [K10119]
  HRR99_18495: carbohydrate ABC transporter permease [K10119]
  HRR99_19175: sugar ABC transporter substrate-binding protein [K10188]
  HRR99_19180: sugar ABC transporter permease [K10189]
  HRR99_19185: carbohydrate ABC transporter permease [K10190]
  ugpC (HRR99_19190): sn-glycerol-3-phosphate ABC transporter ATP-binding protein UgpC [K10191]
  HRR99_12755: sugar ABC transporter substrate-binding protein [K10227]
  HRR99_12750: sugar ABC transporter permease [K10228]
  HRR99_12745: carbohydrate ABC transporter permease [K10229]
  HRR99_01965: carbohydrate ABC transporter substrate-binding protein [K10232]
  HRR99_01970: sugar ABC transporter permease [K10233]
  HRR99_01975: carbohydrate ABC transporter permease [K10234]
  ugpC (HRR99_01985): sn-glycerol-3-phosphate ABC transporter ATP-binding protein UgpC [K10235]
  HRR99_12950: carbohydrate ABC transporter substrate-binding protein [K10192]
  HRR99_12965: sugar ABC transporter permease [K10193]
  HRR99_12960: carbohydrate ABC transporter permease [K10194]
  HRR99_12955: ABC transporter ATP-binding protein [K10195]
  HRR99_20120: carbohydrate ABC transporter substrate-binding protein [K17241]
  HRR99_20095: sugar ABC transporter permease [K17242]
  HRR99_20090: carbohydrate ABC transporter permease [K17243]
  HRR99_19450: ABC transporter substrate-binding protein [K10236]
  HRR99_19455: sugar ABC transporter permease [K10237]
  HRR99_19460: carbohydrate ABC transporter permease [K10238]
  HRR99_11155: sugar ABC transporter substrate-binding protein [K10546]
  HRR99_11145: sugar ABC transporter permease [K10547]
  HRR99_11150: sugar ABC transporter ATP-binding protein [K10548; EC 7.5.2.-]
  HRR99_08110: MCE family protein [K02067]
  HRR99_08120: ABC transporter permease [K02066]
  HRR99_08115: ABC transporter ATP-binding protein [K02065]
  HRR99_09305: BMP family ABC transporter substrate-binding protein [K07335]
  HRR99_14800: BMP family ABC transporter substrate-binding protein [K07335]
  HRR99_09315: ABC transporter permease [K23535]
  HRR99_14790: ABC transporter permease [K23535]
  HRR99_09310: ABC transporter permease [K23536]
  HRR99_14785: ABC transporter permease [K23536]
  HRR99_09320: ABC transporter ATP-binding protein [K23537]
  HRR99_14795: ABC transporter ATP-binding protein [K23537]
  HRR99_17840: carbohydrate ABC transporter substrate-binding protein [K17315]
  HRR99_17835: sugar ABC transporter permease [K17316]
  HRR99_17830: carbohydrate ABC transporter permease [K17317]
  HRR99_14365: ABC transporter substrate-binding protein [K10439]
  HRR99_16135: sugar ABC transporter substrate-binding protein [K10439]
  HRR99_16455: ABC transporter substrate-binding protein [K10439]
  HRR99_18405: ABC transporter substrate-binding protein [K10439]
  HRR99_19375: sugar ABC transporter substrate-binding protein [K10439]
  HRR99_20360: substrate-binding domain-containing protein [K10439]
  HRR99_21145: substrate-binding domain-containing protein [K10439]
  HRR99_14370: ABC transporter permease [K10440]
  HRR99_16145: ABC transporter permease [K10440]
  HRR99_16465: ABC transporter permease [K10440]
  HRR99_16470: ABC transporter permease [K10440]
  HRR99_18415: ribose ABC transporter permease [K10440]
  HRR99_19370: ABC transporter permease [K10440]
  HRR99_20370: ABC transporter permease [K10440]
  HRR99_21140: ABC transporter permease [K10440]
  HRR99_14375: sugar ABC transporter ATP-binding protein [K10441; EC 7.5.2.7]
  HRR99_16140: sugar ABC transporter ATP-binding protein [K10441; EC 7.5.2.7]
  HRR99_16460: sugar ABC transporter ATP-binding protein [K10441; EC 7.5.2.7]
  HRR99_18410: sugar ABC transporter ATP-binding protein [K10441; EC 7.5.2.7]
  HRR99_19380: sugar ABC transporter ATP-binding protein [K10441; EC 7.5.2.7]
  HRR99_20365: sugar ABC transporter ATP-binding protein [K10441; EC 7.5.2.7]
  HRR99_21135: sugar ABC transporter ATP-binding protein [K10441; EC 7.5.2.7]
  HRR99_21810: ABC transporter substrate-binding protein [K23508]
  yjfF (HRR99_21795): sugar ABC transporter permease YjfF [K23509]
  HRR99_21800: ABC transporter permease [K23509]
  HRR99_21805: sugar ABC transporter ATP-binding protein [K10820; EC 7.5.2.9]
  xylF (HRR99_11180): D-xylose ABC transporter substrate-binding protein [K10543]
  HRR99_11185: sugar ABC transporter permease [K10544]
  HRR99_11190: sugar ABC transporter ATP-binding protein [K10545; EC 7.5.2.10]
  HRR99_14825: sugar ABC transporter substrate-binding protein [K10552]
  HRR99_14830: ABC transporter permease [K10553]
  HRR99_14835: sugar ABC transporter ATP-binding protein [K10554]
  rhaS (HRR99_01260): rhamnose ABC transporter substrate-binding protein [K10559]
  HRR99_01250: ABC transporter permease [K10560]
  HRR99_01245: ABC transporter permease [K10561]
  HRR99_01255: sugar ABC transporter ATP-binding protein [K10562; EC 7.5.2.-]
  HRR99_21935: carbohydrate ABC transporter substrate-binding protein [K17321]
  HRR99_21955: sugar ABC transporter permease [K17322]
  HRR99_21950: carbohydrate ABC transporter permease [K17323]
  HRR99_21965: ABC transporter ATP-binding protein [K17324]
  HRR99_21960: ABC transporter ATP-binding protein [K17325]
  HRR99_00885: extracellular solute-binding protein [K05813]
  ugpB (HRR99_16930): sn-glycerol-3-phosphate ABC transporter substrate-binding protein UgpB [K05813]
  HRR99_00880: ABC transporter permease subunit [K05814]
  ugpA (HRR99_16935): sn-glycerol-3-phosphate ABC transporter permease UgpA [K05814]
  ugpE (HRR99_00875): sn-glycerol-3-phosphate ABC transporter permease UgpE [K05815]
  ugpE (HRR99_16940): sn-glycerol-3-phosphate ABC transporter permease UgpE [K05815]
  HRR99_00870: sn-glycerol-3-phosphate import ATP-binding protein UgpC [K05816; EC 7.6.2.10]
  HRR99_16945: sn-glycerol-3-phosphate import ATP-binding protein UgpC [K05816; EC 7.6.2.10]
  HRR99_01325: substrate-binding domain-containing protein [K02040]
  pstC (HRR99_01330): phosphate ABC transporter permease subunit PstC [K02037]
  pstA (HRR99_01335): phosphate ABC transporter permease PstA [K02038]
  HRR99_01340: phosphate ABC transporter ATP-binding protein [K02036; EC 7.3.2.1]
  phnD (HRR99_18350): phosphonate ABC transporter substrate-binding protein [K02044]
  phnE (HRR99_18345): phosphonate ABC transporter, permease protein PhnE [K02042]
  phnC (HRR99_18355): phosphonate ABC transporter ATP-binding protein [K02041; EC 7.3.2.2]
  HRR99_06395: amino acid ABC transporter substrate-binding protein [K09969]
  HRR99_06400: amino acid ABC transporter permease [K09970]
  HRR99_06405: amino acid ABC transporter permease [K09971]
  HRR99_06410: amino acid ABC transporter ATP-binding protein [K09972; EC 7.4.2.1]
  HRR99_21380: amino acid ABC transporter substrate-binding protein [K02424]
  HRR99_21375: amino acid ABC transporter permease [K10009]
  HRR99_21370: amino acid ABC transporter ATP-binding protein [K10010; EC 7.4.2.1]
  HRR99_08540: branched-chain amino acid ABC transporter substrate-binding protein [K01999]
  HRR99_10900: branched-chain amino acid ABC transporter substrate-binding protein [K01999]
  HRR99_11450: branched-chain amino acid ABC transporter substrate-binding protein [K01999]
  HRR99_16310: ABC transporter substrate-binding protein [K01999]
  HRR99_16555: ABC transporter substrate-binding protein [K01999]
  HRR99_17330: ABC transporter substrate-binding protein [K01999]
  HRR99_17360: ABC transporter substrate-binding protein [K01999]
  HRR99_19140: ABC transporter substrate-binding protein [K01999]
  HRR99_21640: ABC transporter substrate-binding protein [K01999]
  HRR99_05030: branched-chain amino acid ABC transporter permease [K01997]
  HRR99_11475: branched-chain amino acid ABC transporter permease LivH [K01997]
  HRR99_16305: branched-chain amino acid ABC transporter permease [K01997]
  HRR99_16560: branched-chain amino acid ABC transporter permease [K01997]
  HRR99_17345: branched-chain amino acid ABC transporter permease [K01997]
  HRR99_19145: branched-chain amino acid ABC transporter permease [K01997]
  HRR99_21645: branched-chain amino acid ABC transporter permease [K01997]
  livM (HRR99_11470): high-affinity branched-chain amino acid ABC transporter permease LivM [K01998]
  HRR99_16300: branched-chain amino acid ABC transporter permease [K01998]
  HRR99_16565: branched-chain amino acid ABC transporter permease [K01998]
  HRR99_17350: branched-chain amino acid ABC transporter permease [K01998]
  HRR99_19150: branched-chain amino acid ABC transporter permease [K01998]
  HRR99_21650: branched-chain amino acid ABC transporter ATP-binding protein/permease [K01995, K01998]
  HRR99_11465: ABC transporter ATP-binding protein [K01995]
  HRR99_16295: ABC transporter ATP-binding protein [K01995]
  HRR99_16570: ABC transporter ATP-binding protein [K01995]
  HRR99_17335: ABC transporter ATP-binding protein [K01995]
  HRR99_19155: ABC transporter ATP-binding protein [K01995]
  HRR99_11460: ABC transporter ATP-binding protein [K01996]
  HRR99_16290: ABC transporter ATP-binding protein [K01996]
  HRR99_16575: ABC transporter ATP-binding protein [K01996]
  HRR99_17340: ABC transporter ATP-binding protein [K01996]
  HRR99_19160: ABC transporter ATP-binding protein [K01996]
  HRR99_21655: ABC transporter ATP-binding protein [K01996]
  HRR99_12625: MetQ/NlpA family ABC transporter substrate-binding protein [K02073]
  HRR99_12620: ABC transporter permease [K02072]
  HRR99_12615: methionine ABC transporter ATP-binding protein [K02071]
  urtA (HRR99_11410): urea ABC transporter substrate-binding protein [K11959]
  urtB (HRR99_11405): urea ABC transporter permease subunit UrtB [K11960]
  urtC (HRR99_11400): urea ABC transporter permease subunit UrtC [K11961]
  urtD (HRR99_11395): urea ABC transporter ATP-binding protein UrtD [K11962]
  urtE (HRR99_11385): urea ABC transporter ATP-binding subunit UrtE [K11963]
  HRR99_21980: peptide ABC transporter substrate-binding protein [K15580]
  oppB (HRR99_21985): oligopeptide ABC transporter permease OppB [K15581]
  HRR99_21990: ABC transporter permease subunit [K15582]
  HRR99_21995: ABC transporter ATP-binding protein [K10823, K15583]
  HRR99_20785: ABC transporter substrate-binding protein [K12368]
  HRR99_20790: ABC transporter permease subunit [K12369]
  HRR99_20795: ABC transporter permease subunit [K12370]
  HRR99_20800: ABC transporter ATP-binding protein [K12371]
  HRR99_20805: dipeptide ABC transporter ATP-binding protein [K12372]
  HRR99_00375: ABC transporter substrate-binding protein [K13893]
  HRR99_00380: microcin C ABC transporter permease YejB [K13894]
  HRR99_00385: ABC transporter permease [K13895]
  HRR99_00390: ABC transporter ATP-binding protein [K13896]
  HRR99_17760: iron-siderophore ABC transporter substrate-binding protein [K25286]
  HRR99_17765: iron ABC transporter permease [K23186]
  HRR99_17770: ABC transporter ATP-binding protein [K23188; EC 7.2.2.17, 7.2.2.-]
  HRR99_16495: ABC transporter substrate-binding protein [K23227]
  HRR99_22690: ABC transporter substrate-binding protein [K23227]
  fhuB (HRR99_16500): Fe(3+)-hydroxamate ABC transporter permease FhuB [K23228]
  fhuB (HRR99_22685): Fe(3+)-hydroxamate ABC transporter permease FhuB [K23228]
  HRR99_16480: ATP-binding cassette domain-containing protein [K10829; EC 7.2.2.16]
  znuA (HRR99_06820): zinc ABC transporter substrate-binding protein ZnuA [K09815]
  HRR99_13405: metal-binding protein ZinT [K09815]
  znuB (HRR99_06830): zinc ABC transporter permease subunit ZnuB [K09816]
  HRR99_06825: metal ABC transporter ATP-binding protein [K09817; EC 7.2.2.20]
  HRR99_12640: metal ABC transporter substrate-binding protein [K11604]
  HRR99_12650: metal ABC transporter permease [K11605]
  HRR99_12655: metal ABC transporter permease [K11606]
  HRR99_12645: manganese/iron ABC transporter ATP-binding protein [K11607]
  HRR99_02685: biotin transporter BioY [K03523]
  HRR99_02920: biotin transporter BioY [K03523]
  HRR99_02690: energy-coupling factor transporter transmembrane protein EcfT [K16783]
  HRR99_02695: energy-coupling factor ABC transporter ATP-binding protein [K16784; EC 7.6.2.-]
  HRR99_06180: lipoprotein-releasing ABC transporter permease subunit [K09808]
  HRR99_06185: ABC transporter ATP-binding protein [K09810; EC 7.6.2.-]
  ccmD (HRR99_14110): heme exporter protein CcmD [K02196]
  HRR99_14105: heme ABC transporter permease [K02195]
  ccmB (HRR99_14100): heme exporter protein CcmB [K02194]
  ccmA (HRR99_14095): heme ABC exporter ATP-binding protein CcmA [K02193; EC 7.6.2.5]
  lptF (HRR99_04965): LPS export ABC transporter permease LptF [K07091]
  lptG (HRR99_04960): LPS export ABC transporter permease LptG [K11720]
  lptB (HRR99_00075): LPS export ABC transporter ATP-binding protein [K06861; EC 7.5.2.5]
  HRR99_18590: ABC transporter permease [K09811]
  ftsE (HRR99_18585): cell division ATP-binding protein FtsE [K09812]
  HRR99_00355: ABC transporter ATP-binding protein [K11085; EC 7.5.2.6]
  HRR99_04755: ABC transporter ATP-binding protein/permease [K24821]
  HRR99_10660: ABC transporter ATP-binding protein [K18893]
  HRR99_10665: ABC transporter ATP-binding protein [K18893]
  HRR99_12400: ABC transporter ATP-binding protein [K18893]
  HRR99_20970: type I secretion system permease/ATPase [K12536]
  HRR99_21850: type I secretion system permease/ATPase [K12536]
  HRR99_12280: ABC transporter ATP-binding protein/permease [K02471]
  HRR99_16620: ABC transporter ATP-binding protein/permease [K02471]

Compounds on the reference map, across all species:
Orthophosphate; L-Glutamate; D-Glucose; Heme; Manganese; Glycine; Zinc cation; L-Alanine; L-Lysine; L-Aspartate; Glutathione; Sulfate; L-Arginine; L-Glutamine; L-Serine; Copper; L-Ornithine; L-Phenylalanine; Urea; Nitrite; Sucrose; sn-Glycerol 3-phosphate; D-Fructose; Oligopeptide; Dipeptide; Choline; Glycerol; Biotin; D-Ribose; L-Leucine; Putrescine; L-Histidine; myo-Inositol; N-Acetyl-D-glucosamine; L-Proline; L-Amino acid; D-Mannose; Cobalt ion; D-Xylose; L-Valine; Cellobiose; L-Threonine; Maltose; Adenosine; Lactose; Nitrate; Taurine; Riboflavin; L-Arabinose; HCO3-; Nickel; Inosine; Uridine; Spermidine; Thiosulfate; Deoxyguanosine; D-Galacturonate; Lipopolysaccharide; Thiamine; Xylitol; Guanosine; Mannitol; L-Isoleucine; 5-Aminolevulinate; Pectate; Cytidine; Carnitine; L-Cystine; Raffinose; Erythritol; Deoxyuridine; Deoxyadenosine; Betaine; D-Sorbitol; D-Methionine; Phospholipid; Deoxycytidine; Choline sulfate; Cyclomaltodextrin; alpha,alpha-Trehalose; Orthophosphoric monoester; Hydroxyproline; Inositol 1-phosphate; 4-Trimethylammoniobutanoate; 4-Amino-5-hydroxymethyl-2-methylpyrimidine; Sodium cation; Cyanate; D-Allose; Phthalate; Xylobiose; Bacitracin; Chitobiose; Nopaline; D-Rhamnose; Xanthosine; Lipoprotein; Maltotriose; Maltodextrin; Oleandomycin; Isomaltotriose; Digalacturonate; 2-Aminoethylphosphonate; Galactose oligosaccharide; Methyl beta-D-galactoside; (E)-4-(Trimethylammonio)but-2-enoate; Octopine; Ciprofloxacin; Melibiose; Deoxyinosine; Vitamin B12; Fe(III)hydroxamate; Fe(III)dicitrate; Fe-enterobactin; Molybdate; Norfloxacin; Capsular polysaccharide; Lipo-oligosaccharide; Teichoic acid; Hemine; Sparfloxacin; Moxifloxacin; Polymyxin B; Colistin sulfate; Fe2+; Fe3+; Alkanesulfonate; Coelichelin; AI-2; Mannopine; Nickel(2+); N-Formyl-4-amino-5-aminomethyl-2-methylpyrimidine; alpha-1,5-L-Arabinobiose; alpha-1,5-L-Arabinotriose; alpha-1,5-L-Arabinotetraose; Aldotetraouronic acid; Tungstate; D-Galactofuranose; S-Methyl-L-cysteine; Maltotetraose

The pathway described above: ABC transporters - Agrobacterium vaccinii
KEGG pathway avq02010
Class: Environmental Information Processing > Membrane transport

The ATP-binding cassette (ABC) transporters form one of the largest known protein families, and are widespread in bacteria, archaea, and eukaryotes. They couple ATP hydrolysis to active transport of a wide variety of substrates such as ions, sugars, lipids, sterols, peptides, proteins, and drugs. The structure of a prokaryotic ABC transporter usually consists of three components; typically two integral membrane proteins each having six transmembrane segments, two peripheral proteins that bind and hydrolyze ATP, and a periplasmic (or lipoprotein) substrate-binding protein. Many of the genes for the three components form operons as in fact observed in many bacterial and archaeal genomes. On the other hand, in a typical eukaryotic ABC transporter, the membrane spanning protein and the ATP-binding protein are fused, forming a multi-domain protein with the membrane-spanning domain (MSD) and the nucleotide-binding domain (NBD).
